Acetyl-CoA biosynthesis in Enterocloster lavalensis

Class: Metabolic intermediate biosynthesis. Proteins placed by automatic annotation (unreviewed entries).

Sub-pathway: acetyl-CoA from acetate
Step 1 of 2: acetate kinase (EC 2.7.2.1). Genes: ackA (SAMN05216313_10223, A0A1I0BLH2), ackA (SAMN05216313_12519, A0A1I0IZ92)
  acetate + ATP = acetyl phosphate + ADP [RHEA:11352]
